Organism: Sistotremastrum niveocremeum HHB9708. Proteins placed by automatic annotation (unreviewed entries).

Member: molybdopterin molybdotransferase (EC 2.10.1.1); molybdopterin adenylyltransferase (EC 2.7.7.75). Genes: SISNIDRAFT_481693 (A0A164ZK56)
  adenylyl-molybdopterin + molybdate = Mo-molybdopterin + AMP + H(+) [RHEA:35047]
  molybdopterin + ATP + H(+) = adenylyl-molybdopterin + diphosphate [RHEA:31331]
Member: cyclic pyranopterin monophosphate synthase (EC 4.6.1.17); GTP 3',8-cyclase (EC 4.1.99.22). Genes: SISNIDRAFT_411627 (A0A164UJY9)
  (8S)-3',8-cyclo-7,8-dihydroguanosine 5'-triphosphate = cyclic pyranopterin phosphate + diphosphate [RHEA:49580]
  GTP + AH2 + S-adenosyl-L-methionine = (8S)-3',8-cyclo-7,8-dihydroguanosine 5'-triphosphate + 5'-deoxyadenosine + L-methionine + A + H(+) [RHEA:49576]

Pathway: molybdopterin biosynthesis (cofactor biosynthesis) in Sistotremastrum niveocremeum HHB9708.
